One subsystem of EMBL GEMs Dehalobacter restrictus DSM 9455 PER K23 DSM 9455, a genome-scale metabolic model of Dehalobacter restrictus DSM 9455 PER K23 DSM 9455: 11 reactions and 11 genes.
The model file names no subsystems; reactions are grouped by the subsystem or pathway that their identifiers have in BiGG, VMH, KEGG or MetaCyc, so a group may be only a fragment of its pathway.

1. Formate-tetrahydrofolate ligase, EC 6.3.4.3
   ATP + Formate + 5,6,7,8-Tetrahydrofolate → 10-Formyltetrahydrofolate + ADP + Phosphate  (cytosol)
   Genes: WP_019224853.1

2. Methenyltetrahydrofolate cyclohydrolase, EC 3.5.4.9
   H2O + 5,10-Methenyltetrahydrofolate ⇌ 10-Formyltetrahydrofolate + H+  (cytosol)
   Genes: WP_019224854.1 or WP_019224855.1

3. Glycolaldehyde dehydrogenase, EC 1.2.1.21
   Glycolaldehyde + H2O + Nicotinamide adenine dinucleotide → Glycolate + 2 H+ + Nicotinamide adenine dinucleotide - reduced  (cytosol)
   Genes: WP_025205257.1

4. 2-amino-4-hydroxy-6-hydroxymethyldihydropteridine diphosphokinase
   ATP + 2 Amino 4 hydroxy 6 hydroxymethyl 7 8 dihydropteridine → AMP + H+ + 2 Amino 4 hydroxy 6 hydroxymethyl 7 8 dihydropteridine diphosphate  (cytosol)
   Genes: WP_019224809.1

5. Dihydropteroate synthase, EC 2.5.1.15
   4-Aminobenzoate + 2 Amino 4 hydroxy 6 hydroxymethyl 7 8 dihydropteridine diphosphate → Dihydropteroate + Diphosphate  (cytosol)
   Genes: WP_083221926.1

6. Methylenetetrahydrofolate dehydrogenase (NADP), EC 1.5.1.5
   5,10-Methylenetetrahydrofolate + Nicotinamide adenine dinucleotide phosphate ⇌ 5,10-Methenyltetrahydrofolate + Nicotinamide adenine dinucleotide phosphate - reduced  (cytosol)
   Genes: WP_019224855.1

7. 5,10-methylenetetrahydrofolate reductase (NADH), EC 1.5.1.20
   2 H+ + 5,10-Methylenetetrahydrofolate + Nicotinamide adenine dinucleotide - reduced → 5-Methyltetrahydrofolate + Nicotinamide adenine dinucleotide  (cytosol)
   Genes: WP_019226405.1 or WP_025205974.1

8. 5,10-methylenetetrahydrofolate reductase (NADH), EC 1.5.1.20
   H+ + 5,10-Methylenetetrahydrofolate + Nicotinamide adenine dinucleotide - reduced → 5-Methyltetrahydrofolate + Nicotinamide adenine dinucleotide  (cytosol)
   Genes: WP_025205974.1

9. 5 10 methylenetetrahydrofolatereductase  NADPH, EC 1.5.1.20
   2 H+ + 5,10-Methylenetetrahydrofolate + Nicotinamide adenine dinucleotide phosphate - reduced → 5-Methyltetrahydrofolate + Nicotinamide adenine dinucleotide phosphate  (cytosol)
   Genes: WP_019224851.1 or WP_025205337.1

10. Dihydrofolate reductase
   7,8-Dihydrofolate + Nicotinamide adenine dinucleotide phosphate ⇌ Nicotinamide adenine dinucleotide phosphate - reduced + Folate  (cytosol)
   Genes: WP_019225196.1

11. Folate reductase, EC 1.5.1.3
   Nicotinamide adenine dinucleotide phosphate - reduced + Folate → 7,8-Dihydrofolate + Nicotinamide adenine dinucleotide phosphate  (cytosol)
   Genes: WP_019225196.1

Subsystem: Folate Metabolism